# iron uptake pathway

Organism: Rattus rattus
Source: Rat Genome Database Pathway Ontology annotations
Evidence codes: ISO sequence orthology

Several systems are involved in the uptake of iron. They require the action of ferric reductases as the form of iron crossing the membrane is the ferrous Fe(II).

Genes annotated directly (9):
- LOC116901501 (cytochrome b reductase 1): ISO PMID:25661197
- Prnp (prion protein (Kanno blood group)): ISO PMID:26725301
- Slc11a2 (solute carrier family 11 member 2): ISO PMID:25661197
- Slc25a28 (solute carrier family 25 member 28): ISO PMID:25661197
- Slc25a37 (solute carrier family 25 member 37): ISO PMID:25661197
- Slc39a14 (solute carrier family 39 member 14): ISO PMID:25661197
- Slc39a8 (solute carrier family 39 member 8): ISO PMID:25661197
- Steap3 (STEAP3 metalloreductase): ISO PMID:25661197
- Tfrc (transferrin receptor): ISO PMID:25661197

Identifier: PW:0002631
Parent terms: is a iron transport pathway
